Organism: Lachnellula willkommii. Proteins placed by automatic annotation (unreviewed entries).

Member: galactokinase (EC 2.7.1.6). Genes: GAL1 (LAWI1_G006354, A0A559M3B9)
  alpha-D-galactose + ATP = alpha-D-galactose 1-phosphate + ADP + H(+) [RHEA:13553]
Member: UDP-glucose--hexose-1-phosphate uridylyltransferase (EC 2.7.7.12). Genes: gal-7 (LAWI1_G003451, A0A559MAF3)
  alpha-D-galactose 1-phosphate + UDP-alpha-D-glucose = alpha-D-glucose 1-phosphate + UDP-alpha-D-galactose [RHEA:13989]
Member: UDP-glucose 4-epimerase (EC 5.1.3.2). Genes: uge1 (LAWI1_G002100, A0A559MF72)
  UDP-alpha-D-glucose = UDP-alpha-D-galactose [RHEA:22168]

Pathway: galactose metabolism (carbohydrate metabolism) in Lachnellula willkommii.
